One subsystem of EMBL GEMs Oceanobacillus damuensis PT 20, a genome-scale metabolic model of Oceanobacillus damuensis PT 20: 12 reactions and 18 genes.
The model file names no subsystems; reactions are grouped by the subsystem or pathway that their identifiers have in BiGG, VMH, KEGG or MetaCyc, so a group may be only a fragment of its pathway.

1. Alanine glyoxylate aminotransferase  irreversible, EC 2.6.1.44
   L-Alanine + Glyoxylate <-> Glycine + Pyruvate  (cytosol)
   Genes: WP_067730931.1

2. Glycine hydroxymethyltransferase, reversible, EC 2.1.2.1
   L-Serine + 5,6,7,8-Tetrahydrofolate <-> Glycine + H2O + 5,10-Methylenetetrahydrofolate  (cytosol)
   Genes: WP_067728514.1 or WP_067729959.1

3. Glycine C-acetyltransferase, EC 2.3.1.37
   Acetyl-CoA + Glycine <-> L-2-Amino-3-oxobutanoate + CoA  (cytosol)
   Genes: WP_067727933.1

4. D-serine dehydrogenase
   NADP+ + D-Serine <-> 2-Aminomalonate semialdehyde + H+ + NADPH  (cytosol)
   Genes: WP_067727740.1

5. L-serine dehydrogenase, EC 1.1.1.276
   NADP+ + L-Serine <-> 2-Aminomalonate semialdehyde + H+ + NADPH  (cytosol)
   Genes: WP_067727740.1 or WP_067728163.1

6. Glycerate kinase, EC 2.7.1.31
   ATP + (R)-Glycerate -> D-Glycerate 2-phosphate + ADP + H+  (cytosol)
   Genes: WP_067728997.1

7. Phosphoglycerate dehydrogenase, EC 1.1.1.95
   3-Phospho-D-glycerate + NAD+ -> 3-Phosphohydroxypyruvate + H+ + NADH  (cytosol)
   Genes: WP_067725055.1 or WP_067727017.1 or WP_067727678.1 or WP_067729034.1

8. Phosphoserine transaminase, EC 2.6.1.52
   3-Phosphohydroxypyruvate + L-Glutamate -> 2-Oxoglutarate + O-Phospho-L-serine  (cytosol)
   Genes: WP_067727677.1

9. Phosphoserine phosphatase (L-serine), EC 3.1.3.3
   H2O + O-Phospho-L-serine -> Phosphate + L-Serine  (cytosol)
   Genes: WP_067730246.1

10. L-serine deaminase, EC 4.3.1.19
   L-Serine -> Ammonium + Pyruvate  (cytosol)
   Genes: WP_067729014.1 or (WP_067729306.1 and WP_067729308.1)

11. D-serine deaminase, EC 4.3.1.18
   D-Serine -> Ammonium + Pyruvate  (cytosol)
   Genes: WP_067725902.1

12. L-threonine dehydrogenase, EC 1.1.1.103
   NAD+ + L-Threonine -> L-2-Amino-3-oxobutanoate + H+ + NADH  (cytosol)
   Genes: WP_067726997.1

Subsystem: Glycine and Serine Metabolism